Pathway: Cationic antimicrobial peptide (CAMP) resistance - Selenomonas dianae
KEGG pathway sdia01503
Organism: Selenomonas dianae (Prokaryotes > Bacteria > other Bacillota > Selenomonas)
Derived from the reference map by orthology, which does not show that the pathway is active here.
Class: Human Diseases > Drug resistance: antimicrobial

[Interactions and regulation (reference wiring, genes placed by orthology)]
- QU667_04390 [acrA] binds QU667_04395 [acrB].
- The complex of QU667_04390 [acrA] + QU667_04395 [acrB] binds QU667_02060 [tolC].
- lpxA activates KDO2-lipid A.

[Genes]
- QU667_04070: N-acetylmuramoyl-L-alanine amidase [K01448; EC 3.5.1.28]
- QU667_08430: N-acetylmuramoyl-L-alanine amidase [K01448; EC 3.5.1.28]
- QU667_05700: trypsin-like peptidase domain-containing protein [K04771; EC 3.4.21.107]
- QU667_04390: efflux RND transporter periplasmic adaptor subunit [K03585]
- QU667_04395: multidrug efflux RND transporter permease subunit [K18138]
- QU667_02060: TolC family protein [K12340]
- lpxA (QU667_09350): acyl-ACP--UDP-N-acetylglucosamine O-acyltransferase [K00677; EC 2.3.1.129]
